Glutathione metabolism in Pseudomonas mendocina NEB698
Subsystem of AGORA2 Pseudomonas mendocina NEB698, a genome-scale metabolic model of Pseudomonas mendocina NEB698, version 2.01. It holds 8 reactions and 12 genes.
Reactions are grouped by the subsystem they have in other AGORA2 strains.

1. (5-Glutamyl)-peptide:amino-acid 5-glutamyltransferase, EC 2.3.2.2
   L-3-Cyanoalanine + L-glutamate + H+ ⇌ gamma-Glutamyl-beta-cyanoalanine + H2O  (cytoplasm)
   Genes: C7A17_RS09560 or C7A17_RS20175 or C7A17_RS13110

2. (5-Glutamyl)-peptide:amino-acid 5-glutamyltransferase, EC 2.3.2.2
   L-3-Cyanoalanine + L-glutamate + 2 H+ → gamma-Glutamyl-3-aminopropiononitrile + CO2 + H2O  (cytoplasm)
   Genes: C7A17_RS09560 or C7A17_RS13110 or C7A17_RS20175

3. Alanyl Aminopeptidase (Cys-Gly), EC 3.4.11.1, 3.4.11.2, 3.4.11.23, 3.4.13.-, 3.4.13.18
   L-cysteinylglycine + H2O → L-cysteine + Glycine  (cytoplasm)
   Genes: C7A17_RS10455 or C7A17_RS19400 or C7A17_RS04610 or C7A17_RS00920

4. Gamma-Glutamylcysteine Synthetase, EC 6.3.2.2
   ATP + L-cysteine + L-glutamate → ADP + gamma-L-Glutamyl-L-cysteine + H+ + phosphate  (cytoplasm)
   Genes: C7A17_RS08205

5. Glutathione Synthetase, EC 6.3.2.3
   ATP + gamma-L-Glutamyl-L-cysteine + Glycine → ADP + Reduced glutathione + H+ + phosphate  (cytoplasm)
   Genes: C7A17_RS07975

6. Glutathione Peroxidase, EC 1.11.1.9
   2 Reduced glutathione + Hydrogen peroxide → Oxidized glutathione + 2 H2O  (cytoplasm)
   Genes: C7A17_RS00430 or C7A17_RS16185

7. glutathione disulfide reductase, EC 1.8.1.7
   2 Reduced glutathione + NADP+ ⇌ Oxidized glutathione + H+ + NADPH  (cytoplasm)
   Genes: C7A17_RS23275

8. Gamma-glutamyltransferase, EC 2.3.2.2
   L-cysteinylglycine + L-glutamate → Reduced glutathione + H2O  (cytoplasm)
   Genes: C7A17_RS13110 or C7A17_RS20175 or C7A17_RS09560

Genes: C7A17_RS09560, C7A17_RS20175, C7A17_RS13110, C7A17_RS10455, C7A17_RS19400, C7A17_RS04610, C7A17_RS00920, C7A17_RS08205, C7A17_RS00430, C7A17_RS16185, C7A17_RS23275, C7A17_RS07975